7-cyano-7-deazaguanine biosynthesis in Clostridium fungisolvens

Class: Purine metabolism. Proteins placed by automatic annotation (unreviewed entries).

Member: 6-carboxytetrahydropterin synthase (EC 4.1.2.50). Genes: bsdtw1_03766 (A0A6V8SQX6)
  7,8-dihydroneopterin 3'-triphosphate + H2O = 6-carboxy-5,6,7,8-tetrahydropterin + triphosphate + acetaldehyde + 2 H(+) [RHEA:27966]
Member: 7-carboxy-7-deazaguanine synthase (EC 4.3.99.3). Genes: queE (bsdtw1_03767, A0A6V8SK54)
  6-carboxy-5,6,7,8-tetrahydropterin + H(+) = 7-carboxy-7-carbaguanine + NH4(+) [RHEA:27974]
Member: 7-cyano-7-deazaguanine synthase (EC 6.3.4.20). Genes: queC (bsdtw1_03769, A0A6V8SLI9)
  7-carboxy-7-carbaguanine + NH4(+) + 2 ATP = 7-cyano-7-carbaguanine + 2 AMP + 2 diphosphate + 2 H(+) [RHEA:27982]
